L-phenylalanine biosynthesis in Acidithiobacillus ferrooxidans ATCC 23270

Class: Amino-acid biosynthesis. Proteins placed by automatic annotation (unreviewed entries).

Sub-pathway: phenylpyruvate from prephenate
Step 1 of 1: prephenate dehydratase (EC 4.2.1.51); chorismate mutase (EC 5.4.99.5). Genes: pheA (AFE_0897, B7J6V3)
  prephenate + H(+) = 3-phenylpyruvate + CO2 + H2O [RHEA:21648]
  chorismate = prephenate [RHEA:13897]
